Pathway: Phenylalanine, tyrosine and tryptophan biosynthesis - Qipengyuania soli
KEGG pathway qso00400
Organism: Qipengyuania soli (Prokaryotes > Bacteria > Alphaproteobacteria > Qipengyuania)
Genes are placed on KEGG's reference pathway by orthology. The organism may not use every step.
Class: Metabolism > Amino acid metabolism

[Shikimate pathway, phosphoenolpyruvate + erythrose-4P => chorismate (module M00022, complete in this genome)]
1) Phosphoenolpyruvate + D-Erythrose 4-phosphate => 2-Dehydro-3-deoxy-D-arabino-heptonate 7-phosphate. Phosphoenolpyruvate + D-Erythrose 4-phosphate + H2O <=> 2-Dehydro-3-deoxy-D-arabino-heptonate 7-phosphate + Orthophosphate (R01826, EC 2.5.1.54). Catalysed by 3-deoxy-7-phosphoheptulonate synthase: IRL76_08230.
2) 2-Dehydro-3-deoxy-D-arabino-heptonate 7-phosphate => 3-Dehydroquinate. 2-Dehydro-3-deoxy-D-arabino-heptonate 7-phosphate <=> 3-Dehydroquinate + Orthophosphate (R03083, EC 4.2.3.4). Catalysed by 3-dehydroquinate synthase: IRL76_04320.
3) 3-Dehydroquinate <=> 3-Dehydroshikimate. 3-Dehydroquinate <=> 3-Dehydroshikimate + H2O (R03084, EC 4.2.1.10). Catalysed by 3-dehydroquinate dehydratase II: IRL76_03580.
4) 3-Dehydroshikimate <=> Shikimate. Shikimate + NADP+ <=> 3-Dehydroshikimate + NADPH + H+ (R02413, EC 1.1.1.25). Catalysed by shikimate dehydrogenase: IRL76_12825.
5) Shikimate => Shikimate 3-phosphate. ATP + Shikimate <=> ADP + Shikimate 3-phosphate (R02412, EC 2.7.1.71). Catalysed by shikimate kinase: IRL76_04325.
6) Shikimate 3-phosphate <=> 5-O-(1-Carboxyvinyl)-3-phosphoshikimate. Phosphoenolpyruvate + Shikimate 3-phosphate <=> Orthophosphate + 5-O-(1-Carboxyvinyl)-3-phosphoshikimate (R03460, EC 2.5.1.19). Catalysed by 3-phosphoshikimate 1-carboxyvinyltransferase: aroA (IRL76_06980).
7) 5-O-(1-Carboxyvinyl)-3-phosphoshikimate => Chorismate. 5-O-(1-Carboxyvinyl)-3-phosphoshikimate <=> Chorismate + Orthophosphate (R01714, EC 4.2.3.5). Catalysed by chorismate synthase: aroC (IRL76_00010).

[Tryptophan biosynthesis, chorismate => tryptophan (module M00023, complete in this genome)]
1) Chorismate => Anthranilate. Chorismate + Ammonia <=> Anthranilate + Pyruvate + H2O (R00985, EC 4.1.3.27). Catalysed by anthranilate synthase component I: trpE (IRL76_05960); anthranilate synthase component II: IRL76_05975. Alternatively: Chorismate + L-Glutamine <=> Anthranilate + Pyruvate + L-Glutamate (R00986, EC 4.1.3.27). Catalysed by anthranilate synthase component I: trpE; anthranilate synthase component II: IRL76_05975.
2) Anthranilate <=> N-(5-Phospho-D-ribosyl)anthranilate. N-(5-Phospho-D-ribosyl)anthranilate + Diphosphate <=> Anthranilate + 5-Phospho-alpha-D-ribose 1-diphosphate (R01073, EC 2.4.2.18). Catalysed by anthranilate phosphoribosyltransferase: trpD (IRL76_05980).
3) N-(5-Phospho-D-ribosyl)anthranilate <=> 1-(2-Carboxyphenylamino)-1-deoxy-D-ribulose 5-phosphate (R03509, EC 5.3.1.24). Catalysed by phosphoribosylanthranilate isomerase: IRL76_07100.
4) 1-(2-Carboxyphenylamino)-1-deoxy-D-ribulose 5-phosphate <=> Indoleglycerol phosphate. 1-(2-Carboxyphenylamino)-1-deoxy-D-ribulose 5-phosphate <=> Indoleglycerol phosphate + CO2 + H2O (R03508, EC 4.1.1.48). Catalysed by indole-3-glycerol phosphate synthase: trpC (IRL76_05985).
5) Indoleglycerol phosphate <=> L-Tryptophan. L-Serine + Indoleglycerol phosphate <=> L-Tryptophan + D-Glyceraldehyde 3-phosphate + H2O (R02722, EC 4.2.1.20). Catalysed by tryptophan synthase alpha chain: IRL76_07115; tryptophan synthase beta chain: trpB (IRL76_07110).

[Phenylalanine biosynthesis, chorismate => phenylpyruvate => phenylalanine (module M00024, complete in this genome)]
1) Chorismate <=> Prephenate (R01715, EC 5.4.99.5). Catalysed by chorismate mutase: IRL76_03680.
2) Prephenate => Phenylpyruvate. Prephenate <=> Phenylpyruvate + H2O + CO2 (R01373, EC 4.2.1.51). Catalysed by prephenate dehydratase: IRL76_00150.
3) Phenylpyruvate <=> L-Phenylalanine. L-Phenylalanine + 2-Oxoglutarate <=> Phenylpyruvate + L-Glutamate (R00694, EC 2.6.1.57, 2.6.1.9). Catalysed by histidinol-phosphate aminotransferase: IRL76_14330; aromatic-amino-acid transaminase: IRL76_10010.

[Tyrosine biosynthesis, chorismate => arogenate => tyrosine (module M00040, complete in this genome)]
1) Chorismate <=> Prephenate. Reaction R01715 (IRL76_03680), as in step 1 of module M00024.
2) Prephenate => L-Arogenate. Oxaloacetate + L-Arogenate <=> L-Aspartate + Prephenate (R01731, EC 2.6.1.57). Catalysed by aromatic-amino-acid transaminase: IRL76_10010.
3) L-Arogenate => L-Tyrosine. L-Arogenate + NAD+ <=> L-Tyrosine + CO2 + NADH + H+ (R00732, EC 1.3.1.43). Catalysed by cyclohexadieny/prephenate dehydrogenase: IRL76_14325.

[Tyrosine biosynthesis, chorismate => HPP => tyrosine (module M00025, partly present)]
1) Chorismate <=> Prephenate. Reaction R01715 (IRL76_03680), as in step 1 of module M00024.
2) Prephenate <=> 3-(4-Hydroxyphenyl)pyruvate. Prephenate + NAD+ <=> 3-(4-Hydroxyphenyl)pyruvate + CO2 + NADH + H+ (R01728, EC 1.3.1.12). Catalysed by cyclohexadieny/prephenate dehydrogenase: IRL76_14325.
3) 3-(4-Hydroxyphenyl)pyruvate <=> L-Tyrosine. L-Tyrosine + 2-Oxoglutarate <=> 3-(4-Hydroxyphenyl)pyruvate + L-Glutamate (R00734, EC 2.6.1.57, 2.6.1.9). Catalysed by histidinol-phosphate aminotransferase: IRL76_14330; aromatic-amino-acid transaminase: IRL76_10010.

[Further reactions]
  L-Arogenate => L-Phenylalanine. L-Arogenate <=> L-Phenylalanine + H2O + CO2 (R00691, EC 4.2.1.51). Catalysed by prephenate dehydratase: IRL76_00150.
  Indoleglycerol phosphate <=> Indole. Indoleglycerol phosphate <=> Indole + D-Glyceraldehyde 3-phosphate (R02340, EC 4.2.1.20). Catalysed by tryptophan synthase alpha chain: IRL76_07115; tryptophan synthase beta chain: trpB.
  Indole => L-Tryptophan. L-Serine + Indole <=> L-Tryptophan + H2O (R00674, EC 4.2.1.20). Catalysed by tryptophan synthase alpha chain: IRL76_07115; tryptophan synthase beta chain: trpB.
  L-Phenylalanine => L-Tyrosine. Tetrahydrobiopterin + L-Phenylalanine + Oxygen <=> Dihydrobiopterin + L-Tyrosine + H2O (R01795, EC 1.14.16.1). Catalysed by phenylalanine-4-hydroxylase: IRL76_13670.

[Modules complete in this genome]
  Shikimate pathway, phosphoenolpyruvate + erythrose-4P => chorismate (M00022)
  Tryptophan biosynthesis, chorismate => tryptophan (M00023)
  Phenylalanine biosynthesis, chorismate => phenylpyruvate => phenylalanine (M00024)
  Tyrosine biosynthesis, chorismate => arogenate => tyrosine (M00040)
